Organism: Durio zibethinus
Source: MapMan bin assignment (PLAZA 5.0)

Sensor (4):
Duzib068G0486, Duzib205G0874, Duzib248G0424, Duzib251G0415

Signal transduction factor (7):
Duzib052G0240 Duzib213G0055 Duzib151G0978 Duzib052G0005 Duzib268G0151 Duzib235G0873 Duzib170G0527

IRT1-ubiquitin ligase (3):
Duzib150G1658 Duzib187G1869 Duzib168G0733

Regulator (6):
Duzib052G0688, Duzib068G0725, Duzib084G1199, Duzib187G0417, Duzib205G0185, Duzib248G0851

Regulator (1):
Duzib170G1119

BHLH-Ib-class regulator (2):
Duzib093G1883 Duzib170G0503

BHLH-IVa-class regulator (8):
Duzib052G0020, Duzib132G0333, Duzib147G0694, Duzib147G1159, Duzib187G1614, Duzib187G1813, Duzib264G0164, Duzib264G0241

MapMan bin: Nutrient uptake > metal homeostasis > iron > regulation
Identifier: 25.4.2.1
Parent bin: Nutrient uptake > metal homeostasis > iron
Child terms with annotated genes: Nutrient uptake > metal homeostasis > iron > regulation > iron-binding sensor (HRZ/BRUTUS) (4); Nutrient uptake > metal homeostasis > iron > regulation > signal transduction factor (PRI1) (7); Nutrient uptake > metal homeostasis > iron > regulation > IRT1-ubiquitin ligase (IDF1) (3); Nutrient uptake > metal homeostasis > iron > regulation > iron homeostasis regulator (POPEYE) (6); Nutrient uptake > metal homeostasis > iron > regulation > iron uptake regulator (FIT) (1); Nutrient uptake > metal homeostasis > iron > regulation > bHLH-Ib-class iron/copper homeostasis regulator (2); Nutrient uptake > metal homeostasis > iron > regulation > bHLH-IVa-class iron homeostasis regulator (8)
